Path2Models BMID000000141163: Propanoate metabolism
Organism: Serratia plymuthica (strain AS9)
21 reactions and 22 genes.
The model assigns no subsystems; reactions are grouped by the KEGG pathway of their KEGG reaction, so a group may be only a fragment of its pathway. Arrows are two-way because the pipeline did not curate directions.

reaction | equation | compartment | EC | gene rule | PMID
Acetyl-CoA:carbon-dioxide ligase (ADP-forming) | H(+) + malonyl-CoA(5-) + ADP + phosphate <-> acetyl-CoA(4-) + ATP + bicarbonate | intracellular | 6.4.1.2 | accD [SerAS9_3530] or accA [SerAS9_3963] or accB [SerAS9_4521] or accC [SerAS9_4522] | -
3-Oxopropanoate:NAD+ oxidoreductase (decarboxylating, CoA-acetylating) | CoA + 3-oxopropanoate + NAD(+) <-> NADH(2-) + CO(2) + acetyl-CoA(4-) | intracellular | 1.2.1.-, 1.2.1.18, 1.2.1.27 | SERAS9_RS23780 [SerAS9_4757] | -
3-Oxopropanoate:NADP+ oxidoreductase (decarboxylating, CoA-acetylating) | CO(2) + acetyl-CoA(4-) + NADPH <-> CoA + 3-oxopropanoate + NADP(+) | intracellular | 1.2.1.-, 1.2.1.18 | SERAS9_RS23780 [SerAS9_4757] | -
L-Alanine:3-oxopropanoate aminotransferase | 3-oxopropanoate + L-alanine zwitterion <-> beta-alanine zwitterion + pyruvate | intracellular | 2.6.1.18 | aptA [SerAS9_0544] or SERAS9_RS22050 [SerAS9_4414] | -
beta-alanine:2-oxoglutarate aminotransferase | 3-oxopropanoate + L-glutamate <-> beta-alanine zwitterion + 2-oxoglutarate | intracellular | 2.6.1.19, 2.6.1.55 | SERAS9_RS22050 [SerAS9_4414] or aptA [SerAS9_0544] | -
(2S,3R)-3-hydroxybutane-1,2,3-tricarboxylate pyruvate-lyase (succinate-forming) | pyruvate + succinate(2-) <-> (2S,3R)-3-hydroxybutane-1,2,3-tricarboxylate | intracellular | 4.1.3.30 | prpB [SerAS9_4250] | -
(2S,3R)-3-Hydroxybutane-1,2,3-tricarboxylate hydro-lyase | (2S,3R)-3-hydroxybutane-1,2,3-tricarboxylate <-> (Z)-but-2-ene-1,2,3-tricarboxylate + H2O | intracellular | 4.2.1.99 | acnB [SerAS9_4211] | -
2-Hydroxybutane-1,2,3-tricarboxylate hydro-lyase | (2R,3S)-2-methylcitrate <-> (Z)-but-2-ene-1,2,3-tricarboxylate + H2O | intracellular | 4.2.1.79 | SERAS9_RS21210 [SerAS9_4248] | -
3-oxopropanoate:NADP+ oxidoreductase (CoA-malonylating) | H(+) + malonyl-CoA(5-) + NADPH <-> CoA + 3-oxopropanoate + NADP(+) | intracellular | 1.2.1.-, 1.2.1.18, 1.2.1.75 | SERAS9_RS23780 [SerAS9_4757] | -
(S)-Methylmalonate semialdehyde:NAD+ oxidoreductase (CoA-propanoylating) | CoA + NAD(+) + (S)-methylmalonate semialdehyde <-> NADH(2-) + CO(2) + propionyl-CoA(4-) | intracellular | 1.2.1.27 | SERAS9_RS23780 [SerAS9_4757] | -
3-Oxopropanoate:NAD+ oxidoreductase (decarboxylating, CoA-acetylating) | H(+) + NADH(2-) + (R)-methylmalonyl-CoA(5-) <-> CoA + NAD(+) + (S)-methylmalonate semialdehyde | intracellular | 1.2.1.18 | SERAS9_RS23780 [SerAS9_4757] | -
propanoyl-CoA:phosphate propanoyltransferase | CoA + propanoyl phosphate <-> propionyl-CoA(4-) + phosphate | intracellular | 2.3.1.8, 2.3.1.n10 | pta [SerAS9_3515] | -
propanoyl-CoA:formate C-propanoyltransferase | formate + propionyl-CoA(4-) <-> CoA + 2-oxobutanoate | intracellular | 2.3.1.54 | pflB [SerAS9_1673] | -
Propionyladenylate:CoA propionyltransferase | H(+) + AMP + propionyl-CoA(4-) <-> CoA + propanoyl-AMP(1-) | intracellular | 6.2.1.1, 6.2.1.17 | acs [SerAS9_0259] | -
ATP:propanoate adenylyltransferase | H(+) + ATP + propionate <-> diphosphate(3-) + propanoyl-AMP(1-) | intracellular | 2.8.3.1, 6.2.1.1, 6.2.1.17 | acs [SerAS9_0259] | -
propanoyl-CoA:oxaloacetate C-propanoyltransferase (thioester-hydrolysing, 1-carboxyethyl-forming) | H2O + oxaloacetate + propionyl-CoA(4-) <-> H(+) + (2R,3S)-2-methylcitrate + CoA | intracellular | 2.3.3.5, 4.1.3.31 | prpC [SerAS9_4249] | -
3-Hydroxypropionyl-CoA hydro-lyase | H2O + acryloyl-CoA(4-) <-> 3-hydroxypropanoyl-CoA(4-) | intracellular | 4.2.1.116, 4.2.1.17 | fadB [SerAS9_0217] or SERAS9_RS08925 [SerAS9_1775] or paaF [SerAS9_3148] or fadJ [SerAS9_3569] | -
glycerone-phosphate phosphate-lyase (methylglyoxal-forming) | methylglyoxal + phosphate <-> glycerone phosphate | intracellular | 4.2.3.3 | SERAS9_RS08710 [SerAS9_1732] | -
ATP:propanoate phosphotransferase | ATP + propionate <-> propanoyl phosphate + ADP | intracellular | 2.7.2.1, 2.7.2.15 | ackA [SerAS9_3514] | -
Succinate:CoA ligase (ADP-forming) | ADP + phosphate + succinyl-CoA(5-) <-> CoA + succinate(2-) + ATP | intracellular | 6.2.1.4, 6.2.1.5 | sucC [SerAS9_1241] or sucD [SerAS9_1242] | -
Succinate:CoA ligase (GDP-forming) | H(+) + CoA + succinate(2-) + GTP <-> GDP(2-) + phosphate + succinyl-CoA(5-) | intracellular | 6.2.1.4 | sucC [SerAS9_1241] or sucD [SerAS9_1242] | -